S-adenosyl-L-methionine biosynthesis in Vibrio sinensis

Class: Amino-acid biosynthesis. Proteins placed by automatic annotation (unreviewed entries).

Sub-pathway: S-adenosyl-L-methionine from L-methionine
Step 1 of 1: methionine adenosyltransferase (EC 2.5.1.6). Genes: metK (DZ860_22305, A0A3A6Q7L1)
  L-methionine + ATP + H2O = S-adenosyl-L-methionine + phosphate + diphosphate [RHEA:21080]
